Galactose metabolism in Ginsengibacter hankyongi

Class: Carbohydrate metabolism. Proteins placed by automatic annotation (unreviewed entries).

Member: UDP-glucose--hexose-1-phosphate uridylyltransferase (EC 2.7.7.12). Genes: FW778_07765 (A0A5J5IQM3)
  alpha-D-galactose 1-phosphate + UDP-alpha-D-glucose = alpha-D-glucose 1-phosphate + UDP-alpha-D-galactose [RHEA:13989]
Member: UDP-glucose 4-epimerase (EC 5.1.3.2). Genes: galE (FW778_11610, A0A5J5IGP9), galE (FW778_07760, A0A5J5IMC5)
  UDP-alpha-D-glucose = UDP-alpha-D-galactose [RHEA:22168]
